KDO(2)-lipid A biosynthesis in Vibrio toranzoniae

Class: Glycolipid biosynthesis. Proteins placed by automatic annotation (unreviewed entries).

Sub-pathway: KDO(2)-lipid A from CMP-3-deoxy-D-manno-octulosonate and lipid IV(A)
Step 3 of 4: Kdo2-lipid IVA acyltransferase (EC 2.3.1.241). Genes: lpxL (APQ14_00510, A0A120DHH1)
  an alpha-Kdo-(2->4)-alpha-Kdo-(2->6)-lipid IVA + a fatty acyl-[ACP] = an alpha-Kdo-(2->4)-alpha-Kdo-(2->6)-(acyl)-lipid IVA + holo-[ACP] [RHEA:69396]
Step 4 of 4: acyl-Kdo2-lipid IVA acyltransferase (EC 2.3.1.243). Genes: lpxM (APQ14_00635, A0A109DBM5)
  an alpha-Kdo-(2->4)-alpha-Kdo-(2->6)-(acyl)-lipid IVA + a fatty acyl-[ACP] = an alpha-Kdo-(2->4)-alpha-Kdo-(2->6)-lipid A + holo-[ACP] [RHEA:69400]

Not placed at a step:
Other members. Genes: acpP (APQ14_03310, A0A109DAD9)
